EMBL GEMs Deinococcus ficus DSM 19119: Reactions with no subsystem
Organism: Deinococcus ficus DSM 19119
16 reactions and 13 genes.

- NAD+ + 1-Propanol <-> H+ + NADH + Propanal in the cytosol. Alcohol dehydrogenase (propanol) (EC 1.1.1.202), encoded by WP_043779403.1.
- Arsenate + Reduced thioredoxin -> Arsenite + H2O + Oxidized thioredoxin in the cytosol. Arsenate reductase (thioredoxin) (EC 1.20.4.4), encoded by WP_043779650.1.
- O-Acetyl-L-serine + Thiosulfate -> Acetate + S-Sulfo-L-cysteine in the cytosol. CYSS2 (EC 2.5.1.47), encoded by WP_027464274.1.
- L-Homocysteine + L-Serine -> H2O + L Cystathionine in the cytosol. Cystathionine b synthase, no gene assigned.
- H2O + L Cystathionine -> 2-Oxobutanoate + L-Cysteine + Ammonium in the cytosol. Cystathionine g lyase, encoded by WP_027464112.1.
- 0.000215957 10-Formyltetrahydrofolate + 0.497466 L-Alanine + 0.000215957 S-Adenosyl-L-methionine + 0.286451 L-Arginine + 0.233442 L-Asparagine + 0.233442 L-Aspartate + 52.4155 ATP + 0.00504062 Calcium + 0.00504062 Chloride + 0.000557809 CoA + 9.68419e-05 Co2+ + 0.129292 CTP + 0.000686609 Cu2+ + 0.0886878 L-Cysteine + 0.0253397 DATP + 0.0261638 DCTP + 0.0261638 DGTP + 0.0253397 DTTP + 0.000215957 FAD + 0.00650293 Fe2+ + 0.00756142 Fe3+ + 0.254849 L-Glutamine + 0.254849 L-Glutamate + 0.59329 Glycine + 0.208303 GTP + 47.0666 H2O + 0.0917461 L-Histidine + 0.281354 L-Isoleucine + 0.189029 Potassium + 0.436303 L-Leucine + 0.332324 L-Lysine + 0.148832 L-Methionine + 0.00840103 Magnesium + 0.000215957 5,10-Methylenetetrahydrofolate + 0.000669178 Mn2+ + 9.68419e-05 Menaquinol 8 + 0.00177318 NAD+ + 0.000432883 NADP+ + 0.179414 L-Phenylalanine + 0.214074 L-Proline + 0.000215957 Pyridoxal 5'-phosphate + 0.000215957 Riboflavin + 0.208977 L-Serine + 0.004201 Sulfate + 0.000215957 5,6,7,8-Tetrahydrofolate + 0.000215957 Thiamine diphosphate + 0.245675 L-Threonine + 0.0550478 L-Tryptophan + 0.133541 L-Tyrosine + 0.0968419 Undecaprenyl-diphospho-N-acetylmuramoyl-(N-acetylglucosamine)-L-ala-D-glu-meso-2,6-diaminopimeloyl-D-ala-D-ala + 0.139553 UTP + 0.409798 L-Valine + 0.000330231 Zinc -> 52.2462 ADP + 52.2462 H+ + 52.242 Phosphate + 0.749462 Diphosphate in the cytosol. Biomass reaction, no gene assigned.
- (S)-3-Hydroxydodecanoyl-CoA <-> H2O + Trans Dodec 2 enoyl CoA in the cytosol. 3 hydroxyacyl CoA dehydratase  3 hydroxydodecanoyl CoA, encoded by WP_027463594.1.
- Acetoacetyl-CoA + H+ + NADH <-> NAD+ + S 3 Hydroxybutyryl CoA in the cytosol. 3 hydroxyacyl CoA dehydrogenase  acetoacetyl CoA, encoded by WP_027462554.1 or WP_027463825.1.
- S 3 Hydroxybutyryl CoA <-> Crotonoyl-CoA + H2O in the cytosol. 3 hydroxyacyl CoA dehydratase  3 hydroxybutanoyl CoA, encoded by WP_027463594.1.
- 4-Hydroxy-2-oxopentanoate -> Acetaldehyde + Pyruvate in the cytosol. HOPNTAL3 (EC 4.1.3.39), no gene assigned.
- 5-Formamido-1-(5-phospho-D-ribosyl)imidazole-4-carboxamide -> H2O + IMP in the cytosol. IMP cyclohydrolase (EC 3.5.4.10), encoded by WP_027462118.1.
- (S)-2-Acetolactate + H+ + NADPH -> (R)-2,3-Dihydroxy-3-methylbutanoate + NADP+ in the cytosol. Acetohydroxy acid isomeroreductase (EC 1.1.1.86), encoded by WP_022801757.1.
- Nicotinate D-ribonucleotide + Diphosphate <-> H+ + Nicotinate + 5-Phospho-alpha-D-ribose 1-diphosphate in the cytosol. Nicotinate phosphoribosyltransferase, no gene assigned.
- H+ + NADH + O2 -> Hydrogen peroxide + NAD+ in the cytosol. NADH oxidase (EC 1.6.3.3), encoded by WP_027463988.1 and WP_051307525.1.
- 3-Phospho-D-glyceroyl phosphate + ADP <-> 3-Phospho-D-glycerate + ATP in the cytosol. Phosphoglycerate kinase, encoded by WP_027461545.1.
- 3-Phospho-D-glycerate <-> D-Glycerate 2-phosphate in the cytosol. Phosphoglycerate mutase (EC 5.4.2.12), encoded by WP_027462519.1.